# Neuroactive ligand-receptor interaction - Oncorhynchus keta (chum salmon) (part 2 of 2)
KEGG pathway oke04080
Organism: Oncorhynchus keta (chum salmon) (Eukaryotes > Animals > Fishes > other Teleostei)
The steps and any description are KEGG's general ones. This genome's genes are matched to them by orthology.

Genes
* 118362097: neuromedin-K receptor-like [K04224]
* tacr3a (118395351): LOW QUALITY PROTEIN: tachykinin receptor 3a [K04224]
* tacr3l (118395405): tachykinin receptor 3-like isoform X1 [K04224]
* 127906904: neuromedin-K receptor-like [K04224]
* 118360397: urotensin-2-like [K05248]
* 118377480: prepro-urotensin II-beta-like [K05248]
* 118359460: urotensin-2-like [K05248]
* 118388756: urotensin-2B-like [K24267]
* uts2d (118400798): urotensin 2 domain containing [K24267]
* 118367680: urotensin-2 receptor-like [K04241]
* 118380141: urotensin-2 receptor-like [K04241]
* 118372364: urotensin-2 receptor-like [K04241]
* 127914905: urotensin-2 receptor-like [K04241]
* 118357420: urotensin-2 receptor [K04241]
* uts2r1 (118357421): urotensin-2 receptor isoform X1 [K04241]
* uts2r4 (118383833): urotensin-2 receptor [K04241]
* 118385261: vasotocin-neurophysin VT 1 [K05242]
* 118394261: vasotocin-neurophysin VT 2 [K05242]
* 118387567: vasotocin-neurophysin VT 1 [K05242]
* 118396511: arg8-vasotocin receptor-like isoform X1 [K04226]
* 118366186: arg8-vasotocin receptor-like [K04226]
* 118390345: arg8-vasotocin receptor-like [K04226]
* 118392298: arg8-vasotocin receptor-like isoform X1 [K04226]
* 118360133: LOW QUALITY PROTEIN: vasopressin V2 receptor-like [K04228]
* 127926680: arg8-vasotocin receptor-like [K04228]
* 118370711: vasopressin V2 receptor-like [K04228]
* 118388579: oxytocin receptor-like [K04228]
* avpr2b.1 (118389456): vasopressin V2 receptor [K04228]
* 118399774: vasopressin V2 receptor-like [K04228]
* 118400081: vasopressin V2 receptor-like [K04228]
* 127919844: arg8-vasotocin receptor-like [K04228]
* 118393693: prothrombin [K01313; EC 3.4.21.5]
* 118358092: prothrombin-like [K01313; EC 3.4.21.5]
* 118373183: granzyme A-like [K01352; EC 3.4.21.78]
* 118373180: granzyme A-like isoform X1 [K01352; EC 3.4.21.78]
* plg (118386880): plasminogen [K01315; EC 3.4.21.7]
* 118398669: plasminogen-like [K01315; EC 3.4.21.7]
* 118375782: trypsin-2-like [K01312; EC 3.4.21.4]
* 118360387: trypsin I-P1-like [K01312; EC 3.4.21.4]
* 118375776: trypsin-1 [K01312; EC 3.4.21.4]
* 118367656: trypsin-like [K01312; EC 3.4.21.4]
* 118375773: trypsin-2 [K01312; EC 3.4.21.4]
* 118389609: trypsin-like [K01312; EC 3.4.21.4]
* 118399189: trypsin-3-like [K01312; EC 3.4.21.4]
* 118380322: trypsin-3 [K01312; EC 3.4.21.4]
* 118380708: kallikrein-8-like [K01312; EC 3.4.21.4]
* si:dkey-33m11.8 (118399827): trypsin [K01312; EC 3.4.21.4]
* 118367837: trypsin-1 [K01312; EC 3.4.21.4]
* 118367838: trypsin-2-like [K01312; EC 3.4.21.4]
* 118367846: serine protease 1-like [K01312; EC 3.4.21.4]
* zmp:0000001088 (118359481): trypsin [K01312; EC 3.4.21.4]
* 118368407: trypsin-4-like isoform X1 [K01312; EC 3.4.21.4]
* 118385467: proteinase-activated receptor 1-like [K03914]
* 118387433: proteinase-activated receptor 1-like [K03914]
* f2r (118358438): proteinase-activated receptor 1 [K03914]
* 118385464: proteinase-activated receptor 2 [K04234]
* 118385466: proteinase-activated receptor 2-like isoform X1 [K04234]
* 118387432: proteinase-activated receptor 2-like isoform X1 [K04234]
* 118385468: proteinase-activated receptor 3 isoform X1 [K04235]
* 118393327: proteinase-activated receptor 3-like isoform X1 [K04235]
* 118358439: proteinase-activated receptor 3-like isoform X1 [K04235]
* 118363582: proteinase-activated receptor 4-like [K04236]
* 118379368: LOW QUALITY PROTEIN: proteinase-activated receptor 4-like [K04236]
* prlh2 (118375484): prolactin releasing hormone 2 [K05269]
* 118393200: prolactin-releasing peptide receptor-like [K04314]
* prlh2r (118362013): prolactin releasing hormone 2 receptor [K04314]
* 118388007: prolactin-releasing peptide receptor-like isoform X1 [K04314]
* 118397149: prolactin-releasing peptide receptor-like [K04314]
* 118395339: prolactin-releasing peptide receptor-like [K04314]
* 118375831: prolactin-releasing peptide receptor-like [K04314]
* 118357930: prolactin-releasing peptide receptor-like [K04314]
* 118391694: prolactin-releasing peptide receptor-like [K04314]
* 118385672: pro-MCH 2 [K05229]
* 118388001: pro-MCH 1 [K05229]
* pmch (118366331): pro-MCH isoform X2 [K05229]
* 118392476: pro-MCH 2-like isoform X2 [K05229]
* 127929939: melanin-concentrating hormone receptor 1-like [K04320]
* 118389405: melanin-concentrating hormone receptor 1-like [K04320]
* mchr1b (118365575): melanin-concentrating hormone receptor 1 [K04320]
* 127919381: melanin-concentrating hormone receptor 1-like [K04320]
* 118375802: melanin-concentrating hormone receptor 2-like [K05054]
* 118376068: melanin-concentrating hormone receptor 1-like [K05054]
* 118366521: melanin-concentrating hormone receptor 2-like [K05054]
* 118368504: glycoprotein hormones alpha chain 1-like [K08522]
* 127913424: glycoprotein hormones alpha chain 2-like [K08522]
* 118362297: glycoprotein hormones alpha chain 1 [K08522]
* 118395337: glycoprotein hormones alpha chain 2 [K08522]
* fshr (118357459): follicle-stimulating hormone receptor isoform X1 [K04247]
* lhb (118402830): gonadotropin subunit beta-2 [K08521]
* lhcgr (118402811): lutropin-choriogonadotropic hormone receptor isoform X1 [K04248]
* 118360918: lutropin-choriogonadotropic hormone receptor-like [K04248]
* 118357698: lutropin-choriogonadotropic hormone receptor-like [K04248]
* 127913051: thyrotropin subunit beta-like [K05251]
* 118388252: thyrotropin subunit beta-like [K05251]
* tshba (118399736): thyroid stimulating hormone subunit beta a [K05251]
* gpha2 (127916239): glycoprotein hormone alpha-2 [K25483]
* 118392764: glycoprotein hormone alpha-2 [K25483]
* 118369229: glycoprotein hormone beta-5 [K25484]
* 118381915: glycoprotein hormone beta-5-like [K25484]
* 118379038: thyrotropin receptor-like [K04249]
* 118398508: thyrotropin receptor [K04249]
* 118379826: prostaglandin E2 receptor EP1 subtype-like [K04258]
* 118364774: prostaglandin E2 receptor EP1 subtype-like [K04258]
* 118365543: prostaglandin E2 receptor EP1 subtype-like isoform X1 [K04258]
* 118380751: prostaglandin E2 receptor EP1 subtype-like [K04258]
* 118384630: prostaglandin E2 receptor EP1 subtype-like isoform X2 [K04258]
* ptger2a (118368578): prostaglandin E receptor 2a (subtype EP2) isoform X1 [K04259]
* 118387115: prostaglandin E2 receptor EP2 subtype-like [K04259]
* 118362798: prostaglandin E2 receptor EP2 subtype-like [K04259]
* 118398490: prostaglandin E2 receptor EP2 subtype-like [K04259]
* ptger3 (118387180): prostaglandin E2 receptor EP3 subtype [K04260]
* 118401453: prostaglandin E2 receptor EP4 subtype-like [K04261]
* 118385403: prostaglandin E2 receptor EP4 subtype-like [K04261]
* 118393472: prostaglandin E2 receptor EP4 subtype-like [K04261]
* 118402394: prostaglandin E2 receptor EP4 subtype-like [K04261]
* ptger4c (118395097): prostaglandin E receptor 4 (subtype EP4) c [K04261]
* 118387399: prostaglandin E2 receptor EP4 subtype-like [K04261]
* 118388387: prostaglandin E2 receptor EP4 subtype-like [K04261]
* 118358534: prostaglandin E2 receptor EP4 subtype-like [K04261]
* ptgfr (118400796): prostaglandin F2-alpha receptor [K04262]
* 118385945: prostacyclin receptor-like [K04263]
* 118397129: prostacyclin receptor-like [K04263]
* 118401563: thromboxane A2 receptor-like isoform X1 [K04264]
* 118386941: thromboxane A2 receptor-like [K04264]
* 118380145: adenosine receptor A1-like [K04265]
* 118360457: adenosine receptor A1-like [K04265]
* 118374412: adenosine receptor A1-like [K04265]
* 118389441: adenosine receptor A1-like [K04265]
* 118389618: adenosine receptor A3-like [K04265]
* 118389617: adenosine receptor A1-like [K04265]
* 118399925: adenosine receptor A1-like [K04265]
* 118399958: adenosine receptor A1 isoform X1 [K04265]
* 118399959: adenosine receptor A1-like [K04265]
* 118393072: adenosine receptor A2b-like [K04266]
* 118385362: adenosine receptor A2b-like isoform X1 [K04266]
* 118373622: adenosine receptor A2b-like [K04266]
* 118357912: adenosine receptor A2b-like [K04266]
* adora2b (118390713): adenosine receptor A2b [K04267]
* 118391681: adenosine receptor A2b-like [K04267]
* 118362741: adenosine receptor A3 [K04268]
* 127930305: P2Y purinoceptor 2-like [K04269]
* 118360038: P2Y purinoceptor 1-like [K04270]
* 118388954: P2Y purinoceptor 1-like [K04270]
* 118376789: P2Y purinoceptor 1-like [K04270]
* 118379674: succinate receptor 1-like [K04270]
* 118379610: P2Y purinoceptor 1-like [K04270]
* 118399817: P2Y purinoceptor 1-like [K04270]
* si:dkey-6n21.13 (118392655): P2Y purinoceptor 3 [K04271]
* p2ry4 (118363431): P2Y purinoceptor 4 isoform X1 [K04271]
* 118377217: P2Y purinoceptor 4-like [K04271]
* 118379646: P2Y purinoceptor 3-like [K04272]
* 118378596: P2Y purinoceptor 3-like [K04272]
* 118368984: lysophosphatidic acid receptor 6-like [K04273]
* 118392652: lysophosphatidic acid receptor 6-like [K04273]
* 127906896: lysophosphatidic acid receptor 6-like [K04273]
* 118390181: lysophosphatidic acid receptor 6-like [K04273]
* lpar6a (118381789): lysophosphatidic acid receptor 6a [K04273]
* 118391244: lysophosphatidic acid receptor 6-like [K04273]
* p2ry10 (118382595): putative P2Y purinoceptor 10 [K04274]
* 127905982: P2Y purinoceptor 14-like [K04299]
* 118396919: LOW QUALITY PROTEIN: P2Y purinoceptor 14 [K04299]
* gpr206 (127906040): P2Y purinoceptor 14 [K04299]
* 127908594: P2Y purinoceptor 14 [K04299]
* 118385874: P2Y purinoceptor 8-like isoform X1 [K08386]
* 118379631: P2Y purinoceptor 8-like [K08386]
* p2ry8 (118367204): P2Y purinoceptor 8 [K08386]
* 118379493: P2Y purinoceptor 8-like [K08386]
* p2ry11 (118384546): P2Y purinoceptor 11 [K08387]
* 118387770: P2Y purinoceptor 13-like [K08388]
* 118374806: P2Y purinoceptor 14-like [K08388]
* 118374810: P2Y purinoceptor 13-like [K08388]
* 118374811: P2Y purinoceptor 13-like [K08388]
* 127931403: P2Y purinoceptor 14-like [K08388]
* 118369274: cannabinoid receptor type 1A-like [K04277]
* 118362022: cannabinoid receptor type 1A-like [K04277]
* cnr1 (118386718): cannabinoid receptor 1 [K04277]
* 118398765: cannabinoid receptor type 1A-like isoform X1 [K04277]
* 118364034: cannabinoid receptor 2-like [K04278]
* 118373630: cannabinoid receptor 2-like [K04278]
* 118368526: platelet-activating factor receptor [K04279]
* 118362016: platelet-activating factor receptor-like [K04279]
* 118362017: platelet-activating factor receptor-like [K04279]
* gnrh3 (118369917): gonadotropin-releasing hormone 3 [K05252]
* 118389554: progonadoliberin-2 [K05252]
* 118376207: progonadoliberin-2 [K05252]
* 127910964: progonadoliberin-3 [K05252]
* 118396146: gonadotropin-releasing hormone II receptor-like [K04280]
* 118364136: gonadotropin-releasing hormone II receptor-like [K04280]
* 118398075: gonadotropin-releasing hormone II receptor [K04280]
* 118366547: gonadotropin-releasing hormone II receptor-like [K04280]
* 118399061: gonadotropin-releasing hormone II receptor-like [K04280]
* 118400761: gonadotropin-releasing hormone II receptor-like [K04280]
* 118361424: pro-thyrotropin-releasing hormone-A [K05253]
* 118370710: pro-thyrotropin-releasing hormone-A [K05253]
* trhr2 (118401310): thyrotropin releasing hormone receptor 2 [K04282]
* 118360391: thyrotropin-releasing hormone receptor-like [K04282]
* 118396130: thyrotropin-releasing hormone receptor-like [K04282]
* 118364217: thyrotropin-releasing hormone receptor-like [K04282]
* 118366522: thyrotropin-releasing hormone receptor-like [K04282]
* trhrb (118399021): thyrotropin-releasing hormone receptor b [K04282]
* 118359473: thyrotropin-releasing hormone receptor-like [K04282]
* 127913954: melatonin receptor type 1A-A-like [K04285]
* 118362956: melatonin receptor type 1A-A [K04285]
* 118395422: melatonin receptor type 1A-A isoform X1 [K04285]
* mtnr1al (118379685): melatonin receptor type 1A-like [K04285]
* 118380142: melatonin receptor type 1B-B-like [K04286]
* 118397592: melatonin receptor type 1B-B-like [K04286]
* 127928226: lysophosphatidic acid receptor 1 [K04289]
* 127931633: LOW QUALITY PROTEIN: lysophosphatidic acid receptor 1-like [K04289]
* 127931873: lysophosphatidic acid receptor 1-like [K04289]
* lpar2a (118384347): lysophosphatidic acid receptor 2a isoform X1 [K04291]
* lpar2b (118383685): lysophosphatidic acid receptor 2b isoform X1 [K04291]
* lpar3 (118386768): lysophosphatidic acid receptor 3 isoform X1 [K04294]
* 118360385: lysophosphatidic acid receptor 6-like [K04275]
* lpar4 (127913820): lysophosphatidic acid receptor 4 [K04275]
* lpar5b (118372230): lysophosphatidic acid receptor 5b [K04275]
* 118359482: lysophosphatidic acid receptor 6-like [K04275]
* 118401504: sphingosine 1-phosphate receptor 1-like [K04288]
* 118387732: sphingosine 1-phosphate receptor 1 [K04288]
* 118365415: sphingosine 1-phosphate receptor 2-like [K04292]
* s1pr2 (118384543): sphingosine 1-phosphate receptor 2 [K04292]
* 118372969: sphingosine 1-phosphate receptor 3 [K04290]
* 118389965: LOW QUALITY PROTEIN: sphingosine 1-phosphate receptor 3-like [K04290]
* 118359209: sphingosine 1-phosphate receptor 3-like [K04290]
* 118388638: sphingosine 1-phosphate receptor 4-like [K04293]
* 118401422: sphingosine 1-phosphate receptor 4-like [K04293]
* 118365563: sphingosine 1-phosphate receptor 1-like [K04295]
* 118370913: LOW QUALITY PROTEIN: sphingosine 1-phosphate receptor 1-like [K04295]
* 127921411: LOW QUALITY PROTEIN: sphingosine 1-phosphate receptor 1-like [K04295]
* 127922553: sphingosine 1-phosphate receptor 1-like [K04295]
* 118384662: sphingosine 1-phosphate receptor 1-like [K04295]
* 118362456: leukotriene B4 receptor 1-like [K04296]
* 118360849: leukotriene B4 receptor 1-like [K04296]
* 118360858: leukotriene B4 receptor 1 [K04296]
* 118370369: leukotriene B4 receptor 1-like [K04296]
* 118394320: leukotriene B4 receptor 1-like [K04296]
* 118364186: leukotriene B4 receptor 1-like [K04296]
* 118375089: leukotriene B4 receptor 1-like [K04296]
* 118375091: leukotriene B4 receptor 1-like isoform X1 [K04296]
* 118369187: leukotriene B4 receptor 1-like [K04296]
* ltb4r2b (118401896): leukotriene B4 receptor 2b [K04297]
* 118394973: leukotriene B4 receptor 1-like [K04297]
* rln3a (118374831): relaxin-3a [K22000]
* 127905950: relaxin-3-like [K22000]
* rln3b (118381330): relaxin-3b [K22000]
* 118391558: relaxin-3 isoform X1 [K22000]
* 127907584: relaxin-3-like [K22001]
* 118358686: insulin-like peptide INSL5 [K22001]
* 118375338: relaxin receptor 1-like isoform X1 [K04306]
* rxfp1 (118363595): relaxin receptor 1 isoform X1 [K04306]
* 127906216: relaxin receptor 2-like [K04307]
* 118385715: relaxin receptor 2-like [K04307]
* rxfp2l (118391331): relaxin receptor 1 isoform X1 [K04307]
* 118402490: relaxin-3 receptor 1-like [K08397]
* rxfp3 (118387740): relaxin-3 receptor 1 [K08397]
* 118395693: relaxin-3 receptor 1-like [K08397]
* rxfp3.3b (118396101): relaxin-3 receptor 1 [K08397]
* 118398957: relaxin-3 receptor 1-like [K08397]
* 118372297: relaxin-3 receptor 1-like [K08397]
* 118358738: relaxin-3 receptor 1-like [K08397]
* 118380246: relaxin-3 receptor 1-like [K08397]
* 118391722: relaxin-3 receptor 1-like [K08397]
* 118383663: cysteinyl leukotriene receptor 1-like [K04322]
* 118382620: cysteinyl leukotriene receptor 1-like [K04322]
* 118388752: cysteinyl leukotriene receptor 2-like isoform X1 [K04322]
* 118400456: cysteinyl leukotriene receptor 2-like isoform X1 [K04322]
* 118397591: cysteinyl leukotriene receptor 2 [K04323]
* 118390734: cysteinyl leukotriene receptor 2-like [K04323]
* 118391701: cysteinyl leukotriene receptor 2-like [K04323]
* 118371434: calcitonin-1-like isoform X1 [K12332]
* 118372850: calcitonin-1 isoform X1 [K12332]
* 118396424: calcitonin-1-like isoform X1 [K12332]
* 118359352: calcitonin-1-like isoform X1 [K12332]
* 118358759: uncharacterized protein LOC118358759 [K12333]
* 118359113: pro-adrenomedullin-like [K12333]
* 118393828: pro-adrenomedullin-like [K12333]
* 118396108: pro-adrenomedullin-like [K12333]
* adm2b (118396157): protein ADM2 [K25343]
* 118366305: protein ADM2-like [K25343]
* 118392435: protein ADM2-like isoform X1 [K25343]
* 118365872: islet amyloid polypeptide [K08039]
* 118392658: calcitonin gene-related peptide 2-like [K08039]
* calcr (118397963): calcitonin gene-related peptide type 1 receptor [K04576]
* 118399000: calcitonin gene-related peptide type 1 receptor-like [K04576]
* 118359812: calcitonin gene-related peptide type 1 receptor-like [K04577]
* 118360919: calcitonin gene-related peptide type 1 receptor-like isoform X1 [K04577]
* 118386115: calcitonin gene-related peptide type 1 receptor isoform X1 [K04577]
* 118380485: calcitonin gene-related peptide type 1 receptor-like [K04577]
* 118371361: calcitonin gene-related peptide type 1 receptor-like [K04577]
* 118360530: corticoliberin-1-like [K05256]
* 118402144: corticoliberin-like [K05256]
* 118394617: corticoliberin-like [K05256]
* 118383123: corticoliberin-like [K05256]
* 118387199: UI [K23142]
* 118397804: UI-like [K23142]
* 127927168: urocortin-3-like [K05257]
* 118388150: urocortin-3-like [K05257]
* 118382020: urocortin-3 [K05257]
* 118365165: corticotropin-releasing factor receptor 1 [K04578]
* crhr1 (118384390): corticotropin-releasing factor receptor 1 [K04578]
* 118401948: corticotropin-releasing factor receptor 2-like isoform X1 [K04579]
* 118394823: corticotropin-releasing factor receptor 2 [K04579]
* 118402685: gastric inhibitory polypeptide-like [K05258]
* gip (118366860): gastric inhibitory polypeptide [K05258]
* gipr (118385279): glucagon receptor [K04580]
* 118397191: glucagon receptor-like [K04580]
* 118386474: glucagon-1-like [K05259]
* 118363144: glucagon-1 [K05259]
* 118372281: glucagon-2 [K05259]
* 118366505: glucagon-1-like [K05259]
* 127925208: glucagon receptor-like [K04583]
* 127931958: LOW QUALITY PROTEIN: glucagon receptor-like [K04583]
* 118366027: glucagon receptor-like [K04583]
* 127932519: glucagon receptor-like [K04583]
* 118357388: glucagon-like peptide 2 receptor [K04582]
* ghrh (118400061): somatoliberin [K05260]
* 118387434: growth hormone-releasing hormone receptor isoform X1 [K04584]
* 118400677: growth hormone-releasing hormone receptor-like [K04584]
* 118362847: parathyroid hormone [K05261]
* 118362078: tuberoinfundibular peptide of 39 residues [K23143]
* pth2 (118368012): tuberoinfundibular peptide of 39 residues [K23143]
* pth1r (118394822): parathyroid hormone/parathyroid hormone-related peptide receptor [K04585]
* pth3r (118364309): parathyroid hormone 3 receptor [K04585]
* 118401950: parathyroid hormone/parathyroid hormone-related peptide receptor-like [K04585]
* 118370143: parathyroid hormone 2 receptor-like isoform X1 [K04586]
* 118386377: parathyroid hormone 2 receptor-like isoform X1 [K04586]
* 118363679: parathyroid hormone 2 receptor-like isoform X1 [K04586]
* 118366974: parathyroid hormone 2 receptor-like isoform X1 [K04586]
* 118361501: glucagon family neuropeptides-like isoform X1 [K05262]
* adcyap1a (118373633): adenylate cyclase activating polypeptide 1a isoform X1 [K05262]
* adcyap1r1b (118371032): pituitary adenylate cyclase-activating polypeptide type I receptor isoform X1 [K04587]
* 127907478: pituitary adenylate cyclase-activating polypeptide type I receptor-like [K04587]
* 118371563: secretin receptor isoform X1 [K04588]
* 118363789: secretin receptor-like [K04588]
* vip (118369930): VIP peptides [K05264]
* 118361655: VIP peptides-like [K05264]
* 118365040: VIP peptides-like isoform X1 [K05264]
* ghrhr2 (127913547): growth hormone releasing hormone receptor 2 [K04589]
* vipr1b (118378175): vasoactive intestinal polypeptide receptor 1b [K04589]
* 118371033: pituitary adenylate cyclase-activating polypeptide type I receptor-like [K04589]
* vipr1a (118374475): vasoactive intestinal polypeptide receptor isoform X1 [K04589]
* 118402157: vasoactive intestinal polypeptide receptor 2-like [K04590]
* 118361697: vasoactive intestinal polypeptide receptor 2-like isoform X1 [K04590]
* 118395204: vasoactive intestinal polypeptide receptor 2-like [K04590]
* 118376317: vasoactive intestinal polypeptide receptor 2-like isoform X1 [K04590]
* 118362842: metabotropic glutamate receptor 1-like isoform X1 [K04603]
* 118372347: metabotropic glutamate receptor 1-like isoform X1 [K04603]
* 118398376: metabotropic glutamate receptor 1-like isoform X1 [K04603]
* 118368065: metabotropic glutamate receptor 1-like isoform X1 [K04603]
* 118388616: metabotropic glutamate receptor 2-like [K04605]
* 118388808: metabotropic glutamate receptor 2-like [K04605]
* 118373806: metabotropic glutamate receptor 2-like [K04605]
* 118400335: metabotropic glutamate receptor 2-like [K04605]
* 118400844: metabotropic glutamate receptor 3-like [K04606]
* 118359843: metabotropic glutamate receptor 4-like isoform X1 [K04607]
* 118360561: metabotropic glutamate receptor 4-like [K04607]
* 118374600: metabotropic glutamate receptor 4-like isoform X1 [K04607]
* 118399947: metabotropic glutamate receptor 4-like [K04607]
* 118381834: metabotropic glutamate receptor 5-like [K04604]
* grm5b (118379387): metabotropic glutamate receptor 5b [K04604]
* grm6a (118359566): glutamate receptor, metabotropic 6a [K04608]
* grm6b (118388356): glutamate receptor, metabotropic 6b [K04608]
* 118400091: metabotropic glutamate receptor 6-like isoform X1 [K04608]
* 118360272: metabotropic glutamate receptor 7-like isoform X1 [K04609]
* 118361453: metabotropic glutamate receptor 7-like isoform X1 [K04609]
* 118389598: metabotropic glutamate receptor 7-like [K04609]
* grm7 (118400637): metabotropic glutamate receptor 7 isoform X1 [K04609]
* 118392784: metabotropic glutamate receptor 8-like isoform X1 [K04610]
* 118396460: metabotropic glutamate receptor 8-like [K04610]
* 118365943: metabotropic glutamate receptor 8-like isoform X1 [K04610]
* grm8b (118359316): glutamate receptor, metabotropic 8b [K04610]
* 118364041: gamma-aminobutyric acid type B receptor subunit 1-like isoform X1 [K04615]
* gabbr1a (118367595): gamma-aminobutyric acid type B receptor subunit 1 isoform X1 [K04615]
* 118397627: gamma-aminobutyric acid type B receptor subunit 1-like [K04615]
* 118373117: gamma-aminobutyric acid type B receptor subunit 2-like [K04615]
* 118399002: gamma-aminobutyric acid type B receptor subunit 2-like [K04615]
* 127909989: gamma-aminobutyric acid type B receptor subunit 1-like [K04615]
* 118372780: gamma-aminobutyric acid type B receptor subunit 2-like isoform X1 [K04615]
* 118372782: LOW QUALITY PROTEIN: gamma-aminobutyric acid type B receptor subunit 2 [K04615]
* 118386198: probable G-protein coupled receptor 156 [K04617]
* 118373966: probable G-protein coupled receptor 156 [K04617]
* 118364404: membrane progestin receptor delta-like isoform X1 [K26169]
* paqr6 (118367457): membrane progestin receptor delta [K26169]
* paqr9 (118377977): membrane progestin receptor epsilon [K26170]
* grin1b (118393590): glutamate receptor ionotropic, NMDA 1b isoform X1 [K05208]
* 118385254: glutamate receptor ionotropic, NMDA 1 isoform X1 [K05208]
* 118387576: glutamate receptor ionotropic, NMDA 1 isoform X1 [K05208]
* grin2aa (118383674): glutamate receptor ionotropic, NMDA 2A [K05209]
* 118364691: glutamate receptor ionotropic, NMDA 2B-like [K05210]
* 118384602: LOW QUALITY PROTEIN: glutamate receptor ionotropic, NMDA 2B [K05210]
* 118378778: glutamate receptor ionotropic, NMDA 2B-like [K05210]
* grin2bb (118371492): LOW QUALITY PROTEIN: glutamate receptor, ionotropic, N-methyl D-aspartate 2B, genome duplicate b [K05210]
* 118364670: glutamate receptor ionotropic, NMDA 2C [K05211]
* 118384711: glutamate receptor ionotropic, NMDA 2C isoform X1 [K05211]
* 118376057: glutamate receptor ionotropic, NMDA 2C-like [K05211]
* 118357737: glutamate receptor ionotropic, NMDA 2C-like [K05211]
* 127914346: glutamate receptor ionotropic, NMDA 2D-like [K05212]
* 118378969: glutamate receptor ionotropic, NMDA 2D-like [K05212]
* 118397686: glutamate receptor ionotropic, NMDA 2D-like [K05212]
* 118398943: glutamate receptor ionotropic, NMDA 2D isoform X1 [K05212]
* grin3a (118377120): glutamate receptor ionotropic, NMDA 3A [K05213]
* 118378790: glutamate receptor ionotropic, NMDA 3A-like [K05213]
* 127913774: LOW QUALITY PROTEIN: glutamate receptor ionotropic, NMDA 3B-like [K05214]
* grin3bb (118387978): glutamate receptor ionotropic, NMDA 3B isoform X1 [K05214]
* 118379242: glutamate receptor ionotropic, NMDA 3B-like [K05214]
* 118381688: glutamate receptor ionotropic, NMDA 3B-like [K05214]
* 118370244: gamma-aminobutyric acid receptor subunit alpha-5-like [K05175]
* 118362633: gamma-aminobutyric acid receptor subunit alpha-2-like [K05175]
* 118363569: gamma-aminobutyric acid receptor subunit alpha-6-like [K05175]
* 118363570: gamma-aminobutyric acid receptor subunit alpha-2-like isoform X1 [K05175]
* gabra1 (118372919): gamma-aminobutyric acid receptor subunit alpha-1 isoform X1 [K05175]
* 118372921: gamma-aminobutyric acid receptor subunit alpha-6-like [K05175]
* 118363793: gamma-aminobutyric acid receptor subunit alpha-5-like isoform X2 [K05175]
* 118385149: gamma-aminobutyric acid receptor subunit alpha-3-like isoform X1 [K05175]
* 118376134: gamma-aminobutyric acid receptor subunit alpha-5-like isoform X1 [K05175]
* 118390331: gamma-aminobutyric acid receptor subunit alpha-3-like isoform X1 [K05175]
* gabra4 (118379171): gamma-aminobutyric acid receptor subunit alpha-4 [K05175]
* 118379181: gamma-aminobutyric acid receptor subunit alpha-2-like isoform X1 [K05175]
* 118390877: gamma-aminobutyric acid receptor subunit alpha-1-like [K05175]
* 118390878: gamma-aminobutyric acid receptor subunit alpha-6-like isoform X1 [K05175]
* 118368187: gamma-aminobutyric acid receptor subunit alpha-2-like isoform X1 [K05175]
* 118370243: gamma-aminobutyric acid receptor subunit beta-3 isoform X1 [K05181]
* 118362634: gamma-aminobutyric acid receptor subunit beta-1-like [K05181]
* 118382414: gamma-aminobutyric acid receptor subunit beta-2-like [K05181]
* 118376314: gamma-aminobutyric acid receptor subunit beta-2-like isoform X1 [K05181]
* 118363795: gamma-aminobutyric acid receptor subunit beta-3-like isoform X1 [K05181]
* 118390684: gamma-aminobutyric acid receptor subunit beta-2-like [K05181]
* 118382349: gamma-aminobutyric acid receptor subunit beta-3-like [K05181]
* 118391647: gamma-aminobutyric acid receptor subunit beta-2 [K05181]
* 118368185: gamma-aminobutyric acid receptor subunit beta-1-like [K05181]
* gabrd (118359803): gamma-aminobutyric acid receptor subunit delta isoform X1 [K05184]
* 118360932: gamma-aminobutyric acid receptor subunit delta-like isoform X1 [K05184]
* 118370242: gamma-aminobutyric acid receptor subunit gamma-3-like [K05186]
* gabrg1 (118362631): gamma-aminobutyric acid receptor subunit gamma-1 [K05186]
* 118363792: gamma-aminobutyric acid receptor subunit gamma-3-like isoform X1 [K05186]
* 127908780: gamma-aminobutyric acid receptor subunit gamma-3 [K05186]
* 118372923: gamma-aminobutyric acid receptor subunit gamma-2 isoform X1 [K05186]
* 118390876: gamma-aminobutyric acid receptor subunit gamma-2 isoform X1 [K05186]
* gabrzb (118369548): gamma-aminobutyric acid receptor subunit pi isoform X1 [K05189]
* 118401500: gamma-aminobutyric acid receptor subunit pi-like [K05189]
* 118368509: gamma-aminobutyric acid receptor subunit rho-1-like isoform X2 [K05190]
* 118360526: gamma-aminobutyric acid receptor subunit rho-3-like [K05190]
* 118362021: gamma-aminobutyric acid receptor subunit rho-1-like [K05190]
* 118386722: gamma-aminobutyric acid receptor subunit rho-1-like [K05190]
* 118386723: gamma-aminobutyric acid receptor subunit rho-2-like [K05190]
* 118362781: gamma-aminobutyric acid receptor subunit rho-2-like [K05190]
* 118384829: gamma-aminobutyric acid receptor subunit rho-3-like isoform X1 [K05190]
* 118376933: gamma-aminobutyric acid receptor subunit rho-2-like [K05190]
* 118390432: gamma-aminobutyric acid receptor subunit rho-3-like [K05190]
* 118398762: gamma-aminobutyric acid receptor subunit rho-2-like [K05190]
* 118398763: gamma-aminobutyric acid receptor subunit rho-1-like [K05190]
* 118385150: gamma-aminobutyric acid receptor subunit beta-4-like isoform X1 [K05192]
* 118390330: gamma-aminobutyric acid receptor subunit beta-4-like isoform X1 [K05192]
* 127926406: ly6/PLAUR domain-containing protein 6-like [K25367]
* 127926624: ly6/PLAUR domain-containing protein 6-like [K25367]
* 127926947: ly6/PLAUR domain-containing protein 6-like [K25367]
* 118375953: ly6/PLAUR domain-containing protein 6-like [K25367]
* lypd6 (118366987): ly6/PLAUR domain-containing protein 6 isoform X1 [K25367]
* 118375952: ly6/PLAUR domain-containing protein 6B-like [K25368]
* 118366988: ly6/PLAUR domain-containing protein 6B-like [K25368]
* 118385805: acetylcholine receptor subunit alpha [K04803]
* 118367056: acetylcholine receptor subunit alpha-like [K04803]
* 127920806: acetylcholine receptor subunit alpha isoform X1 [K04803]
* chrna2a (127913434): LOW QUALITY PROTEIN: neuronal acetylcholine receptor subunit alpha-2a [K04804]
* 127931503: neuronal acetylcholine receptor subunit alpha-2-like isoform X1 [K04804]
* 118377754: neuronal acetylcholine receptor subunit alpha-2-like isoform X1 [K04804]
* 118371689: neuronal acetylcholine receptor subunit alpha-3 [K04805]
* 118393808: neuronal acetylcholine receptor subunit alpha-3-like [K04805]
* chrna4b (118360421): LOW QUALITY PROTEIN: neuronal acetylcholine receptor subunit alpha-4b [K04806]
* 118400602: neuronal acetylcholine receptor subunit alpha-4-like [K04806]
* 118393812: LOW QUALITY PROTEIN: neuronal acetylcholine receptor subunit alpha-5-like [K04807]
* 118371687: neuronal acetylcholine receptor subunit alpha-5-like [K04807]
* 127907339: neuronal acetylcholine receptor subunit alpha-5-like [K04807]
* 118363491: neuronal acetylcholine receptor subunit alpha-3 [K04808]
* 118373733: neuronal acetylcholine receptor subunit alpha-7-like [K04809]
* 118363490: neuronal acetylcholine receptor subunit alpha-7-like [K04809]
* 118396379: neuronal acetylcholine receptor subunit alpha-7 isoform X1 [K04809]
* chrna11 (118398360): cholinergic receptor, nicotinic, alpha 11 [K04809]
* 118378081: neuronal acetylcholine receptor subunit alpha-7-like [K04809]
* 118399110: neuronal acetylcholine receptor subunit alpha-7-like isoform X1 [K04809]
* 118370793: neuronal acetylcholine receptor subunit alpha-7-like isoform X1 [K04809]
* 127924479: neuronal acetylcholine receptor subunit alpha-9-I-like [K04810]
* 118376441: neuronal acetylcholine receptor subunit alpha-9-II isoform X1 [K04810]
* 127920070: neuronal acetylcholine receptor subunit alpha-9-I [K04810]
* 118390720: neuronal acetylcholine receptor subunit alpha-10-like [K04811]
* 118391685: neuronal acetylcholine receptor subunit alpha-10-like [K04811]
* 118369166: acetylcholine receptor subunit beta isoform X1 [K04812]
* chrnb1 (118392048): acetylcholine receptor subunit beta isoform X1 [K04812]
* 127929172: neuronal acetylcholine receptor subunit beta-2-like isoform X1 [K04813]
* 118363107: neuronal acetylcholine receptor subunit beta-2 [K04813]
* 127915341: neuronal acetylcholine receptor subunit beta-2-like [K04813]
* 118383889: neuronal acetylcholine receptor subunit beta-2-like [K04813]
* 118383245: neuronal acetylcholine receptor subunit non-alpha-3-like [K04814]
* 118363489: neuronal acetylcholine receptor subunit non-alpha-3 [K04814]
* 118371264: neuronal acetylcholine receptor subunit beta-4-like [K04815]
* 118393807: neuronal acetylcholine receptor subunit beta-4-like isoform X1 [K04815]
* 118371682: neuronal acetylcholine receptor subunit beta-4 [K04815]
* chrnd (118361701): acetylcholine receptor subunit delta [K04816]
* chrne (118391233): acetylcholine receptor subunit epsilon [K04817]
* 118373388: acetylcholine receptor subunit gamma isoform X1 [K04818]
* 118380992: P2X purinoceptor 1-like isoform X1 [K05215]
* 118391014: P2X purinoceptor 1 isoform X1 [K05215]
* 118392927: P2X purinoceptor 2-like [K05216]
* 118357895: P2X purinoceptor 2-like [K05216]
* 118361852: P2X purinoceptor 3-like [K05217]
* 118363502: P2X purinoceptor 3-like isoform X1 [K05217]
* 118395537: P2X purinoceptor 3-like [K05217]
* p2rx3a (118375708): P2X purinoceptor 3a [K05217]
* p2rx4a (118387323): P2X purinoceptor 4a [K05218]
* 118358209: P2X purinoceptor 4-like [K05218]
* 118366813: P2X purinoceptor 5-like isoform X1 [K05219]
* 118390069: P2X purinoceptor 5-like isoform X1 [K05219]
* 118391150: P2X purinoceptor 5 [K05219]
* 118393066: P2X purinoceptor 4-like isoform X1 [K05220]
* 118358208: P2X purinoceptor 4-like isoform X1 [K05220]
* 118377818: glutamate receptor 1-like isoform X1 [K05197]
* 118363927: glutamate receptor 1-like isoform X1 [K05197]
* 118390085: glutamate receptor 1-like isoform X3 [K05197]
* 118391023: glutamate receptor 1-like isoform X1 [K05197]
* 118383072: glutamate receptor 4-like [K05198]
* 118363594: glutamate receptor 2-like isoform X1 [K05198]
* 118379641: glutamate receptor 2 isoform X1 [K05198]
* 118390772: glutamate receptor 3-like [K05199]
* 118372190: glutamate receptor 3-like isoform X1 [K05199]
* gria3a (118391259): glutamate receptor 3a isoform X5 [K05199]
* 118391761: glutamate receptor 4 isoform X1 [K05200]
* 118377951: glutamate receptor 4-like isoform X1 [K05200]
* 118370570: glutamate receptor 4-like isoform X1 [K05200]
* gria4a (118394504): glutamate receptor 4a isoform X1 [K05200]
* grik1a (118381446): glutamate receptor ionotropic, kainate 1 [K05201]
* 118379933: glutamate receptor ionotropic, kainate 1 [K05201]
* 118367756: glutamate receptor ionotropic, kainate 2-like [K05202]
* 118367642: glutamate receptor ionotropic, kainate 2 isoform X1 [K05202]
* 118386584: glutamate receptor ionotropic, kainate 2-like isoform X1 [K05202]
* 118374950: glutamate receptor ionotropic, kainate 2-like isoform X1 [K05202]
* 118364271: glutamate receptor ionotropic, kainate 3-like [K05203]
* grik3 (118367344): glutamate receptor ionotropic, kainate 3 [K05203]
* grik4 (118396805): glutamate receptor ionotropic, kainate 4 isoform X1 [K05204]
* 118386320: glutamate receptor ionotropic, kainate 4-like isoform X1 [K05204]
* 118390656: glutamate receptor ionotropic, kainate 4-like isoform X1 [K05204]
* 118375003: glutamate receptor ionotropic, kainate 5-like isoform X1 [K05205]
* 118373587: glutamate receptor ionotropic, kainate 5-like isoform X1 [K05205]
* 118397683: glutamate receptor ionotropic, kainate 5-like isoform X1 [K05205]
* 118398945: glutamate receptor ionotropic, kainate 5-like [K05205]
* 118369764: glutamate receptor ionotropic, delta-1-like [K05206]
* grid1b (118367989): glutamate receptor ionotropic, delta-1 isoform X1 [K05206]
* 118399926: glutamate receptor ionotropic, delta-1-like isoform X1 [K05206]
* 118357752: glutamate receptor ionotropic, delta-1-like [K05206]
* 118392863: glutamate receptor ionotropic, delta-2-like [K05207]
* 118358000: glutamate receptor ionotropic, delta-2 isoform X3 [K05207]
* glra1 (118375185): glycine receptor subunit alphaZ1 isoform X1 [K05193]
* 118373580: glycine receptor subunit alphaZ1-like isoform X1 [K05193]
* glra2 (118386229): glycine receptor subunit alpha-2 [K05194]
* 118366806: glycine receptor subunit alpha-2-like [K05194]
* 118361868: glycine receptor subunit alpha-3-like [K05195]
* 118395559: glycine receptor subunit alpha-3-like [K05195]
* 127925685: glycine receptor subunit beta-like [K05196]
* 127925687: glycine receptor subunit beta-like [K05196]
* 118363976: glycine receptor subunit beta-like [K05196]
* 118379603: glycine receptor subunit beta isoform X1 [K05196]
* trpv1 (118390068): transient receptor potential cation channel subfamily V member 1 [K05222]
* tspo (118388770): translocator protein [K05770]
* 118399896: translocator protein-like [K05770]
* 118373942: glucocorticoid receptor isoform X1 [K05771]
* 118382333: glucocorticoid receptor isoform X1 [K05771]
* 118372874: glucocorticoid receptor isoform X1 [K05771]
* 118390864: glucocorticoid receptor [K05771]
* smtla (118397521): somatolactin [K05438]
* 118365171: somatotropin-2 [K05438]
* smtlb (118389856): somatolactin beta [K05438]
* 118384394: somatotropin [K05438]
* ghrb (118385342): growth hormone receptor b isoform X1 [K05080]
* ghra (118393491): growth hormone receptor a isoform X1 [K05080]
* 118387496: growth hormone receptor-like isoform X2 [K05080]
* 118358550: growth hormone receptor-like [K05080]
* 118383227: prolactin receptor-like [K05080]
* 118367135: thyroid hormone receptor alpha-B isoform X1 [K05547]
* 118358974: thyroid hormone receptor alpha-like isoform X1 [K05547]
* 118384328: thyroid hormone receptor alpha isoform X1 [K05547]
* 118357642: thyroid hormone receptor alpha-like isoform X1 [K05547]
* 118398029: thyroid hormone receptor beta [K08362]
* 118399501: thyroid hormone receptor beta isoform X2 [K08362]
* 118396759: uncharacterized protein LOC118396759 [K05424]
* lepa (118400754): leptin a [K05424]
* 118358620: leptin receptor-like [K05062]
* 118393706: leptin receptor isoform X1 [K05062]
* 118358976: prolactin-2 [K05439]
* prl (118384327): prolactin [K05439]
* prl2 (127919695): prolactin 2 isoform X1 [K05439]
* prlrb (118393010): prolactin receptor b [K05081]
* prlra (118391572): prolactin receptor a isoform X1 [K05081]
* 118374603: membrane-associated progesterone receptor component 1-like [K17278]
* 118390043: membrane-associated progesterone receptor component 1-like [K17278]
* 127917983: membrane-associated progesterone receptor component 2-like [K17278]
* 118391119: membrane-associated progesterone receptor component 1 [K17278]
* 118368014: membrane-associated progesterone receptor component 2 [K17278]
* tmem97 (118376364): sigma intracellular receptor 2 [K26171]

Compounds on the reference map, across all species
ATP; ADP; UDP; L-Glutamate; Glycine; L-Aspartate; UTP; beta-Alanine; Adenosine; Taurine; 4-Aminobutanoate; Histamine; Tryptamine; Progesterone; Tyramine; L-Cysteate; L-Noradrenaline; Prostaglandin E2; Prostaglandin F2alpha; 1-Acyl-sn-glycerol 3-phosphate; Prostaglandin D2; Cortisol; Serotonin; L-Adrenaline; Sphinganine 1-phosphate; Prostaglandin I2; Morphine; Melatonin; Thyroxine; Acetylcholine; Leukotriene B4; Leukotriene C4; Thromboxane A2; Triiodothyronine; Dopamine; Octopamine; 2-Acetyl-1-alkyl-sn-glycero-3-phosphocholine; Porphyrin; Leukotriene D4; Leukotriene E4; Sphingosine 1-phosphate; Lipoxin A4; Calcitonin; Anandamide; N-Acetylaspartylglutamate; N-Arachidonyldopamine; N-Oleoyldopamine; 2-Arachidonoylglycerol; Endomorphin-1; Endomorphin-2; Bombesin; L-Homocysteic acid; Palmitoylethanolamide
